Type II secretion/Type IV pili in Microterricola viridarii ERGS5 02

Genome GCF_001542775.1 (Actinomycetota); 6 of 27 orthologous groups present.

- GspE, Type II secretion system/type IV pilus assembly ATPase GspE/PulE/PilB (COG2804): AWU67_RS00895 (WP_067225610.1, 556 aa)
- GspF, Type II secretion system/type IV pilus membrane platform protein GspF/PulF/PilC (COG1459): AWU67_RS00905 (WP_067225612.1, 410 aa)
- GspL, Type II secretion system/type IV pilus alignment protein GspL/PulL/PilM (COG4972): AWU67_RS00935 (WP_067225621.1, 348 aa)
- PilO, Type II secretion system/type IV pilus alignment protein PilO (COG3167): AWU67_RS00945 (WP_067225624.1, 234 aa)
- PilT, Type IV pilus retraction ATPase PilT/PilU (COG2805): AWU67_RS17875 (WP_269465237.1, 701 aa)
- PilV, Type IV pilus minor pilin/pseudopilin PilV (COG4967): AWU67_RS00915 (WP_067225616.1, 452 aa)
Not found in this genome: EpsS (COG6003), FimT (COG4970), GspC (COG3031), GspD (COG1450), GspM (COG3166), GspN (COG6001), GspO (COG1989), GspO (COG2165), GspS (COG6002), ComE (COG4796), PulJ (COG4795), FimV (COG3170), PilA (COG4969), PilE (COG4968), PilF (COG3063), PilJ (COG6004), PilW (COG4966), PilX (COG4726), PilY1 (COG3419), PilX2 (COG6006), PilY2 (COG6005)
